Vitamin B6 metabolism in Paraclostridium bifermentans Cbm
Subsystem of AGORA2 Paraclostridium bifermentans Cbm, a genome-scale metabolic model of Paraclostridium bifermentans Cbm, version 2.01. It holds 5 reactions and 3 genes.
Reactions are grouped by the subsystem they have in other AGORA2 strains.

1. Erythrose 4-phosphate dehydrogenase, EC 1.2.1.72
   D-Erythrose 4-phosphate + H2O + NAD+ ⇌ 4-Phospho-D-erythronate + 2 H+ + NADH  (cytoplasm)
   Genes: Paraclostridium_bifermentans_Cbm__.RAST.CDS.833 or Paraclostridium_bifermentans_Cbm__.RAST.CDS.1726

2. Pyridoxine biosynthesis glutamine amidotransferase, EC 2.4.2.-
   Glyceraldehyde 3-phosphate + L-glutamine + D-ribulose 5-phosphate(2-) → L-glutamate + 3 H2O + H+ + phosphate + Pyridoxal 5-phosphate  (cytoplasm)

3. Pyridoxamine Kinase, EC 2.7.1.35
   ATP + Pyridoxamine → ADP + H+ + Pyridoxamine 5-phosphate  (cytoplasm)
   Genes: Paraclostridium_bifermentans_Cbm__.RAST.CDS.782

4. Pyridoxal Kinase, EC 2.7.1.35
   ATP + Pyridoxal → ADP + H+ + Pyridoxal 5-phosphate  (cytoplasm)
   Genes: Paraclostridium_bifermentans_Cbm__.RAST.CDS.782

5. Pyridoxine Kinase, EC 2.7.1.35
   ATP + Pyridoxine → ADP + H+ + Pyridoxine 5-phosphate  (cytoplasm)
   Genes: Paraclostridium_bifermentans_Cbm__.RAST.CDS.782

Genes: Paraclostridium_bifermentans_Cbm__.RAST.CDS.833, Paraclostridium_bifermentans_Cbm__.RAST.CDS.1726, Paraclostridium_bifermentans_Cbm__.RAST.CDS.782